Organism: Oryza brachyantha
Source: MapMan bin assignment (PLAZA 5.0)

Large subunit (1):
OB01G29840

Small subunit (1):
- LOC102713877 (carbamoyl-phosphate synthase small chain, chloroplastic)

MapMan bin: Nucleotide metabolism > pyrimidines > de novo biosynthesis > carbamoyl phosphate synthetase heterodimer
Identifier: 6.2.1.1
Parent bin: Nucleotide metabolism > pyrimidines > de novo biosynthesis
Child terms with annotated genes: Nucleotide metabolism > pyrimidines > de novo biosynthesis > carbamoyl phosphate synthetase heterodimer > large subunit (1); Nucleotide metabolism > pyrimidines > de novo biosynthesis > carbamoyl phosphate synthetase heterodimer > small subunit (1)
